A KEGG organism pathway
Organism: Streptococcus parapneumoniae (Prokaryotes > Bacteria > Bacilli > Streptococcus)
Genes are placed on KEGG's reference pathway by orthology. The organism may not use every step.
Only part of this genome's gene assignments is listed here.

Reactions:
* L-Glutamate => L-Glutamyl 5-phosphate. ATP + L-Glutamate <=> ADP + L-Glutamyl 5-phosphate (R00239, EC 2.7.2.11). Catalysed by glutamate 5-kinase: proB (SP4011_13780).
* L-Glutamyl 5-phosphate => L-Glutamate 5-semialdehyde. L-Glutamate 5-semialdehyde + Orthophosphate + NADP+ <=> L-Glutamyl 5-phosphate + NADPH + H+ (R03313, EC 1.2.1.41). Catalysed by glutamate-5-semialdehyde dehydrogenase: proA (SP4011_13770).

This pathway is Carbapenem biosynthesis - Streptococcus parapneumoniae.
KEGG pathway spam00332
Class: Metabolism > Biosynthesis of other secondary metabolites
